Malonyl-CoA biosynthesis in Alkalibacillus haloalkaliphilus

Class: Lipid metabolism. Proteins placed by automatic annotation (unreviewed entries).

Sub-pathway: malonyl-CoA from acetyl-CoA
Step 1 of 1: biotin carboxylase (EC 6.3.4.14). Genes: accC1 (AHA02nite_10580, A0A511W7C7)
  N(6)-biotinyl-L-lysyl-[protein] + hydrogencarbonate + ATP = N(6)-carboxybiotinyl-L-lysyl-[protein] + ADP + phosphate + H(+) [RHEA:13501]
Step 1 of 1: acetyl-CoA carboxytransferase (EC 2.1.3.15). Genes: accA_2 (AHA02nite_16670, A0A511W532), accA_1 (AHA02nite_14940, A0A511W5Z1), accD (AHA02nite_16680, A0A511W977)
  N(6)-carboxybiotinyl-L-lysyl-[protein] + acetyl-CoA = N(6)-biotinyl-L-lysyl-[protein] + malonyl-CoA [RHEA:54728]
